Gut microbiome atlas model msp_0291: Butanoate metabolism
Organism: unclassified Ruminococcaceae (metagenomic species pangenome msp_0291)
11 reactions.
The model file names no subsystems; reactions are grouped by the subsystem or pathway that their identifiers have in BiGG, VMH, KEGG or MetaCyc, so a group may be only a fragment of its pathway.

1. butyraldehyde:NAD+ oxidoreductase (CoA-acetylating), EC 1.2.1.10, 1.2.1.57
   NAD + CoA + Butanal → NADH + H+ + Butyryl-CoA  (cytosol)

2. Butanoyl-CoA:acetate CoA-transferase, EC 2.8.3.8
   Acetate + Butyryl-CoA → Acetyl-CoA + Butyrate  (cytosol)

3. acetyl-CoA: 4-hydroxybutanoate CoA transferase, EC 2.8.3.-
   Acetyl-CoA + 4-Hydroxybutanoate ⇌ Acetate + 4-Hydroxybutyryl-CoA  (cytosol)

4. 4-hydroxybutyryl-CoA dehydratase, EC 4.2.1.120
   4-Hydroxybutyryl-CoA ⇌ H2O + 3-Butenoyl-CoA  (cytosol)

5. Vinylacetyl-CoA delta3-delta2-isomerase, EC 5.3.3.3
   3-Butenoyl-CoA ⇌ Crotonyl-CoA  (cytosol)

6. 4-Hydroxybutanoate:NAD+ oxidoreductase, EC 1.1.1.61
   NADH + H+ + 4-Oxobutanoate → NAD + 4-Hydroxybutanoate  (cytosol)

7. Acetoin:NAD+ oxidoreductase, EC 1.1.1.5, 1.1.1.4
   NADH + H+ + DTYL → NAD + ACTN  (cytosol)

8. (S,S)-Butane-2,3-diol:NAD+ oxidoreductase, EC 1.1.1.76
   NADH + H+ + ACTN → NAD + (S,S)-2,3-Butanediol  (cytosol)

9. (R,R)-Butane-2,3-diol:NAD+ oxidoreductase, EC 1.1.1.4
   NAD + BDOH ⇌ NADH + H+ + ACTN  (cytosol)

10. rxn02527, EC 1.1.1.-
   NADH + H+ + Butanal → NAD + n-Butanol  (cytosol)

11. rxn02528, EC 1.1.1.-
   NADPH + H+ + Butanal ⇌ NADP + n-Butanol  (cytosol)